Cytoskeleton in muscle cells - Quatrionicoccus australiensis
KEGG pathway qau04820
Organism: Quatrionicoccus australiensis (Prokaryotes > Bacteria > Betaproteobacteria > Quatrionicoccus)
Derived from the reference map by orthology, which does not show that the pathway is active here.
Class: Cellular Processes > Cell motility

## Genes
  KI612_07915: cation-transporting P-type ATPase [K01539; EC 7.2.2.13]
  eno (KI612_10245): phosphopyruvate hydratase [K01689; EC 4.2.1.11]
